MapMan bin: Protein modification > ADP-ribosylation > protein ADP-ribosyltransferase (PARP)
Species: Anthoceros agrestis
Database: MapMan bin assignment (PLAZA 5.0)
Identifier: 18.5.1
Parent bin: Protein modification > ADP-ribosylation

Genes assigned to this bin (3):
- AagrBONN_evm.TU.Sc2ySwM_117.2669
- AagrBONN_evm.TU.Sc2ySwM_228.1274
- AagrBONN_evm.TU.Sc2ySwM_228.538
